Pathway: Cationic antimicrobial peptide (CAMP) resistance - Pseudomonas fakonensis
KEGG pathway pfak01503
Organism: Pseudomonas fakonensis (Prokaryotes > Bacteria > other Gammaproteobacteria > Pseudomonas)
The steps and any description are KEGG's general ones. This genome's genes are matched to them by orthology.
Class: Human Diseases > Drug resistance: antimicrobial

[Interactions and regulation (reference wiring, genes placed by orthology)]
- C18G peptide activates KSS94_06350 [phoQ].
- KSS94_06350 [phoQ] activates KSS94_06345 [phoP].
- KSS94_07405 [prtC] inhibits LL-37.
- KSS94_19650 [cpxR] induces expression of KSS94_24290 [amiABC], KSS94_05610 [degP], dsbA and KSS94_19855 [PPIA].
- ttgA/KSS94_05055 [acrA]/KSS94_13395 [acrA] binds ttgB/KSS94_05050 [acrB]/KSS94_13390 [acrB].
- The complex of ttgA/KSS94_05055 [acrA]/KSS94_13395 [acrA] + ttgB/KSS94_05050 [acrB]/KSS94_13390 [acrB] binds KSS94_24425 [tolC]/KSS94_04640 [tolC].
- lpxA activates KDO2-lipid A.
- KSS94_00685 [dltC] binds D-Alanine.

[Genes]
- KSS94_06350: ATP-binding protein [K07637; EC 2.7.13.3]
- KSS94_06345: response regulator transcription factor [K07660]
- KSS94_20225: phosphoethanolamine--lipid A transferase [K03760; EC 2.7.8.43]
- KSS94_07405: serralysin family metalloprotease [K01406; EC 3.4.24.40]
- KSS94_19650: response regulator transcription factor [K07662]
- KSS94_24290: N-acetylmuramoyl-L-alanine amidase [K01448; EC 3.5.1.28]
- KSS94_05610: DegQ family serine endoprotease [K04771; EC 3.4.21.107]
- dsbA (KSS94_00395): thiol:disulfide interchange protein DsbA [K03673; EC 1.8.4.15]
- KSS94_19855: peptidylprolyl isomerase [K03767; EC 5.2.1.8]
- KSS94_05055: efflux RND transporter periplasmic adaptor subunit [K03585]
- ttgA (KSS94_05340): toluene efflux RND transporter periplasmic adaptor subunit TtgA [K03585]
- KSS94_13395: efflux RND transporter periplasmic adaptor subunit [K03585]
- KSS94_05050: multidrug efflux RND transporter permease subunit [K18138]
- ttgB (KSS94_05335): multidrug efflux RND transporter permease subunit TtgB [K18138]
- KSS94_13390: multidrug efflux RND transporter permease subunit [K18138]
- KSS94_24425: TolC family outer membrane protein [K12340]
- KSS94_04640: TolC family protein [K12340]
- lpxA (KSS94_20900): acyl-ACP--UDP-N-acetylglucosamine O-acyltransferase [K00677; EC 2.3.1.129]
- KSS94_00680: AMP-binding protein [K03367; EC 6.1.1.13]
- KSS94_00685: acyl carrier protein [K14188; EC 6.1.1.13]
- mprF (KSS94_20580): bifunctional lysylphosphatidylglycerol flippase/synthetase MprF [K14205; EC 2.3.2.3]
